FoF1-type ATP synthase in Acidilutibacter cellobiosedens JN-28

Genome GCF_004103715.1 (Tissierellia); 1 of 12 orthologous groups present.

- AtpE, FoF1-type ATP synthase, membrane subunit c/Archaeal/vacuolar-type H+-ATPase, subunit K (COG0636; EC 7.1.2.2): EQM13_RS00870 (WP_071140629.1, 140 aa)
Not found in this genome: AtpA (COG0056), AtpD (COG0055), AtpG (COG0224), AtpH (COG0712), AtpC (COG0355), AtpB (COG0356), AtpF (COG0711), AtpI (COG3312), AtpZ (COG5336), Atp1 (COG5756), AtpR (COG5757)
